One subsystem of Lelliottia_amnigena_S13_bc13__testmultiplegenomes_RAST_fbamodel_SEED_model (TheMEMOLab/SalmonMicrobialGenomeAtlas_SMGA), a genome-scale metabolic model of Lelliottia amnigena: 205 reactions and 406 genes (part 1 of 3).
The model file names no subsystems; reactions are grouped by the subsystem or pathway that their identifiers have in BiGG, VMH, KEGG or MetaCyc, so a group may be only a fragment of its pathway.

1. Transport of dicarboxylates extracellular, EC 2.A.56.-.-
   H+ [extracellular_0] + Fumarate [extracellular_0] ⇌ H+ [cytosol_0] + Fumarate [cytosol_0]
   Genes: (Lelliottia_amnigena_S13_bc13__testmultiplegenomes.RAST.CDS.4143 or Lelliottia_amnigena_S13_bc13__testmultiplegenomes.RAST.CDS.4144) or Lelliottia_amnigena_S13_bc13__testmultiplegenomes.RAST.CDS.2617 or Lelliottia_amnigena_S13_bc13__testmultiplegenomes.RAST.CDS.730 or Lelliottia_amnigena_S13_bc13__testmultiplegenomes.RAST.CDS.4200 or Lelliottia_amnigena_S13_bc13__testmultiplegenomes.RAST.CDS.3480

2. nitrite transport in via proton symport reversible
   H+ [extracellular_0] + Nitrite [extracellular_0] ⇌ H+ [cytosol_0] + Nitrite [cytosol_0]
   Genes: Lelliottia_amnigena_S13_bc13__testmultiplegenomes.RAST.CDS.937 or Lelliottia_amnigena_S13_bc13__testmultiplegenomes.RAST.CDS.1288

3. hydrogenase (ubiquinone-8: 2 protons) (periplasm), EC 1.18.99.1
   2 H+ [cytosol_0] + H2 [cytosol_0] + Ubiquinone-8 [cytosol_0] → 2 H+ [extracellular_0] + Ubiquinol-8 [cytosol_0]
   Genes: Lelliottia_amnigena_S13_bc13__testmultiplegenomes.RAST.CDS.5014 and (Lelliottia_amnigena_S13_bc13__testmultiplegenomes.RAST.CDS.1175 or Lelliottia_amnigena_S13_bc13__testmultiplegenomes.RAST.CDS.2521 or Lelliottia_amnigena_S13_bc13__testmultiplegenomes.RAST.CDS.1174 or Lelliottia_amnigena_S13_bc13__testmultiplegenomes.RAST.CDS.2522) and Lelliottia_amnigena_S13_bc13__testmultiplegenomes.RAST.CDS.5019 and Lelliottia_amnigena_S13_bc13__testmultiplegenomes.RAST.CDS.5015 and Lelliottia_amnigena_S13_bc13__testmultiplegenomes.RAST.CDS.5016 and Lelliottia_amnigena_S13_bc13__testmultiplegenomes.RAST.CDS.5018 and Lelliottia_amnigena_S13_bc13__testmultiplegenomes.RAST.CDS.5017

4. pyruvate reversible transport via proton symport
   Pyruvate [extracellular_0] + H+ [extracellular_0] ⇌ Pyruvate [cytosol_0] + H+ [cytosol_0]
   Genes: Lelliottia_amnigena_S13_bc13__testmultiplegenomes.RAST.CDS.3263

5. salicin transport via PEP:Pyr PTS
   Phosphoenolpyruvate [cytosol_0] + Salicin [extracellular_0] ⇌ Pyruvate [cytosol_0] + Salicin-6P [cytosol_0]
   Genes: Lelliottia_amnigena_S13_bc13__testmultiplegenomes.RAST.CDS.161 or (Lelliottia_amnigena_S13_bc13__testmultiplegenomes.RAST.CDS.5024 or Lelliottia_amnigena_S13_bc13__testmultiplegenomes.RAST.CDS.5023) or (Lelliottia_amnigena_S13_bc13__testmultiplegenomes.RAST.CDS.5023 or Lelliottia_amnigena_S13_bc13__testmultiplegenomes.RAST.CDS.5024)

6. D-glucosamine transport via PEP:Pyr PTS
   Phosphoenolpyruvate [cytosol_0] + GLUM [extracellular_0] ⇌ Pyruvate [cytosol_0] + D-Glucosamine phosphate [cytosol_0]
   Genes: Lelliottia_amnigena_S13_bc13__testmultiplegenomes.RAST.CDS.161

7. D-fructose transport via PEP:Pyr PTS
   Phosphoenolpyruvate [cytosol_0] + D-Fructose [extracellular_0] ⇌ Pyruvate [cytosol_0] + D-fructose-1-phosphate [cytosol_0]
   Genes: Lelliottia_amnigena_S13_bc13__testmultiplegenomes.RAST.CDS.340 or Lelliottia_amnigena_S13_bc13__testmultiplegenomes.RAST.CDS.161 or Lelliottia_amnigena_S13_bc13__testmultiplegenomes.RAST.CDS.340 or Lelliottia_amnigena_S13_bc13__testmultiplegenomes.RAST.CDS.342 or Lelliottia_amnigena_S13_bc13__testmultiplegenomes.RAST.CDS.342

8. mannitol transport via PEP:Pyr PTS
   Phosphoenolpyruvate [cytosol_0] + D-Mannitol [extracellular_0] ⇌ Pyruvate [cytosol_0] + D-mannitol-1-phosphate [cytosol_0]
   Genes: Lelliottia_amnigena_S13_bc13__testmultiplegenomes.RAST.CDS.161 or Lelliottia_amnigena_S13_bc13__testmultiplegenomes.RAST.CDS.3693 or Lelliottia_amnigena_S13_bc13__testmultiplegenomes.RAST.CDS.3693 or Lelliottia_amnigena_S13_bc13__testmultiplegenomes.RAST.CDS.3693

9. maltose transport via PEP:Pyr PTS
   Phosphoenolpyruvate [cytosol_0] + Maltose [extracellular_0] ⇌ Pyruvate [cytosol_0] + maltose-6-phosphate [cytosol_0]
   Genes: Lelliottia_amnigena_S13_bc13__testmultiplegenomes.RAST.CDS.3573 or Lelliottia_amnigena_S13_bc13__testmultiplegenomes.RAST.CDS.161 or (Lelliottia_amnigena_S13_bc13__testmultiplegenomes.RAST.CDS.1773 or Lelliottia_amnigena_S13_bc13__testmultiplegenomes.RAST.CDS.78 or Lelliottia_amnigena_S13_bc13__testmultiplegenomes.RAST.CDS.77) or Lelliottia_amnigena_S13_bc13__testmultiplegenomes.RAST.CDS.3837 or Lelliottia_amnigena_S13_bc13__testmultiplegenomes.RAST.CDS.3837 or (Lelliottia_amnigena_S13_bc13__testmultiplegenomes.RAST.CDS.77 or Lelliottia_amnigena_S13_bc13__testmultiplegenomes.RAST.CDS.78 or Lelliottia_amnigena_S13_bc13__testmultiplegenomes.RAST.CDS.1773)

10. sucrose transport via PEP:Pyr PTS
   Phosphoenolpyruvate [cytosol_0] + Sucrose [extracellular_0] ⇌ Pyruvate [cytosol_0] + 6-Phosphosucrose [cytosol_0]
   Genes: (Lelliottia_amnigena_S13_bc13__testmultiplegenomes.RAST.CDS.1420 or Lelliottia_amnigena_S13_bc13__testmultiplegenomes.RAST.CDS.1421) or (Lelliottia_amnigena_S13_bc13__testmultiplegenomes.RAST.CDS.1420 or Lelliottia_amnigena_S13_bc13__testmultiplegenomes.RAST.CDS.1421) or Lelliottia_amnigena_S13_bc13__testmultiplegenomes.RAST.CDS.161

11. Galactitol transport via PEP:Pyr PTS
   Phosphoenolpyruvate [cytosol_0] + Dulcose [extracellular_0] ⇌ Pyruvate [cytosol_0] + Galactitol 1-phosphate [cytosol_0]
   Genes: Lelliottia_amnigena_S13_bc13__testmultiplegenomes.RAST.CDS.161

12. N-Acetyl-D-glucosamine transport via PEP:Pyr PTS
   Phosphoenolpyruvate [cytosol_0] + N-Acetyl-D-glucosamine [extracellular_0] ⇌ Pyruvate [cytosol_0] + N-Acetyl-D-glucosamine 6-phosphate [cytosol_0]
   Genes: Lelliottia_amnigena_S13_bc13__testmultiplegenomes.RAST.CDS.161

13. arbutin transport via PEP:Pyr PTS
   Phosphoenolpyruvate [cytosol_0] + Ursin [extracellular_0] ⇌ Pyruvate [cytosol_0] + Arbutin-6P [cytosol_0]
   Genes: (Lelliottia_amnigena_S13_bc13__testmultiplegenomes.RAST.CDS.5024 or Lelliottia_amnigena_S13_bc13__testmultiplegenomes.RAST.CDS.5023) or Lelliottia_amnigena_S13_bc13__testmultiplegenomes.RAST.CDS.161 or (Lelliottia_amnigena_S13_bc13__testmultiplegenomes.RAST.CDS.5024 or Lelliottia_amnigena_S13_bc13__testmultiplegenomes.RAST.CDS.5023)

14. D-sorbitol transport via PEP:Pyr PTS (periplasm)
   Phosphoenolpyruvate [cytosol_0] + Sorbitol [extracellular_0] ⇌ Pyruvate [cytosol_0] + Sorbitol 6-phosphate [cytosol_0]
   Genes: Lelliottia_amnigena_S13_bc13__testmultiplegenomes.RAST.CDS.161

15. D-mannose transport via PEP:Pyr PTS
   Phosphoenolpyruvate [cytosol_0] + D-Mannose [extracellular_0] ⇌ Pyruvate [cytosol_0] + D-mannose-6-phosphate [cytosol_0]
   Genes: Lelliottia_amnigena_S13_bc13__testmultiplegenomes.RAST.CDS.845 or Lelliottia_amnigena_S13_bc13__testmultiplegenomes.RAST.CDS.161 or Lelliottia_amnigena_S13_bc13__testmultiplegenomes.RAST.CDS.847 or Lelliottia_amnigena_S13_bc13__testmultiplegenomes.RAST.CDS.847 or Lelliottia_amnigena_S13_bc13__testmultiplegenomes.RAST.CDS.846

16. trehalose transport via PEP:Pyr PTS
   Phosphoenolpyruvate [cytosol_0] + TRHL [extracellular_0] ⇌ Pyruvate [cytosol_0] + Trehalose 6-phosphate [cytosol_0]
   Genes: (Lelliottia_amnigena_S13_bc13__testmultiplegenomes.RAST.CDS.3359 or Lelliottia_amnigena_S13_bc13__testmultiplegenomes.RAST.CDS.3360) or (Lelliottia_amnigena_S13_bc13__testmultiplegenomes.RAST.CDS.3360 or Lelliottia_amnigena_S13_bc13__testmultiplegenomes.RAST.CDS.3359) or Lelliottia_amnigena_S13_bc13__testmultiplegenomes.RAST.CDS.161

17. cellobiose transport via PEP:Pyr PTS
   Phosphoenolpyruvate [cytosol_0] + CELB [extracellular_0] ⇌ Pyruvate [cytosol_0] + cellobiose 6-phoshate [cytosol_0]
   Genes: (Lelliottia_amnigena_S13_bc13__testmultiplegenomes.RAST.CDS.3808 or Lelliottia_amnigena_S13_bc13__testmultiplegenomes.RAST.CDS.1062 or Lelliottia_amnigena_S13_bc13__testmultiplegenomes.RAST.CDS.3614) or (Lelliottia_amnigena_S13_bc13__testmultiplegenomes.RAST.CDS.5024 or Lelliottia_amnigena_S13_bc13__testmultiplegenomes.RAST.CDS.5023) or (Lelliottia_amnigena_S13_bc13__testmultiplegenomes.RAST.CDS.5023 or Lelliottia_amnigena_S13_bc13__testmultiplegenomes.RAST.CDS.5024) or (Lelliottia_amnigena_S13_bc13__testmultiplegenomes.RAST.CDS.3809 or Lelliottia_amnigena_S13_bc13__testmultiplegenomes.RAST.CDS.4906 or Lelliottia_amnigena_S13_bc13__testmultiplegenomes.RAST.CDS.2427 or Lelliottia_amnigena_S13_bc13__testmultiplegenomes.RAST.CDS.3245 or Lelliottia_amnigena_S13_bc13__testmultiplegenomes.RAST.CDS.115) or Lelliottia_amnigena_S13_bc13__testmultiplegenomes.RAST.CDS.3811

18. transport of chitobiose
   Phosphoenolpyruvate [cytosol_0] + Chitobiose [extracellular_0] ⇌ Pyruvate [cytosol_0] + 2-acetamido-2-deoxy-6-O-phosphonato-beta-D-glucopyranosyl-(1->4)-2-acetamido-2-deoxy-D-glucopyranose [cytosol_0]
   Genes: Lelliottia_amnigena_S13_bc13__testmultiplegenomes.RAST.CDS.1941 or Lelliottia_amnigena_S13_bc13__testmultiplegenomes.RAST.CDS.1940 or Lelliottia_amnigena_S13_bc13__testmultiplegenomes.RAST.CDS.1942

19. N-acetylmuramate transport via PEP:Pyr PTS (periplasm)
   Phosphoenolpyruvate [cytosol_0] + N-Acetylmuramate [extracellular_0] ⇌ Pyruvate [cytosol_0] + MurNAc 6-phosphate [cytosol_0]
   Genes: Lelliottia_amnigena_S13_bc13__testmultiplegenomes.RAST.CDS.42 or Lelliottia_amnigena_S13_bc13__testmultiplegenomes.RAST.CDS.42

20. Mannose-6-phosphate transport via phosphate antiport (periplasm)
   2 Phosphate [cytosol_0] + D-mannose-6-phosphate [extracellular_0] ⇌ 2 Phosphate [extracellular_0] + D-mannose-6-phosphate [cytosol_0]
   Genes: Lelliottia_amnigena_S13_bc13__testmultiplegenomes.RAST.CDS.3817

21. NAD(P) transhydrogenase (periplasm), EC 1.6.1.1
   NADH [cytosol_0] + NADP [cytosol_0] + 2 H+ [extracellular_0] → NAD [cytosol_0] + NADPH [cytosol_0] + 2 H+ [cytosol_0]
   Genes: Lelliottia_amnigena_S13_bc13__testmultiplegenomes.RAST.CDS.1734 or Lelliottia_amnigena_S13_bc13__testmultiplegenomes.RAST.CDS.1733 or Lelliottia_amnigena_S13_bc13__testmultiplegenomes.RAST.CDS.1734 or Lelliottia_amnigena_S13_bc13__testmultiplegenomes.RAST.CDS.4024

22. Ammonia transport via diffusion
   NH3 [extracellular_0] ⇌ NH3 [cytosol_0]
   Genes: Lelliottia_amnigena_S13_bc13__testmultiplegenomes.RAST.CDS.2840 or Lelliottia_amnigena_S13_bc13__testmultiplegenomes.RAST.CDS.2841

23. phosphate transporting ATPase, EC 3.6.3.27, 3.A.1.7.-, 7.3.2.1
   H2O [cytosol_0] + ATP [cytosol_0] + Phosphate [extracellular_0] → ADP [cytosol_0] + 2 Phosphate [cytosol_0] + H+ [cytosol_0]
   Genes: Lelliottia_amnigena_S13_bc13__testmultiplegenomes.RAST.CDS.3873 or Lelliottia_amnigena_S13_bc13__testmultiplegenomes.RAST.CDS.3872 or Lelliottia_amnigena_S13_bc13__testmultiplegenomes.RAST.CDS.3869 or (Lelliottia_amnigena_S13_bc13__testmultiplegenomes.RAST.CDS.2476 or Lelliottia_amnigena_S13_bc13__testmultiplegenomes.RAST.CDS.1279) or (Lelliottia_amnigena_S13_bc13__testmultiplegenomes.RAST.CDS.3871 or Lelliottia_amnigena_S13_bc13__testmultiplegenomes.RAST.CDS.3870)

24. acetate reversible transport via proton symport, EC 2.A.1.13.-
   Acetate [extracellular_0] + H+ [extracellular_0] ⇌ Acetate [cytosol_0] + H+ [cytosol_0]
   Genes: Lelliottia_amnigena_S13_bc13__testmultiplegenomes.RAST.CDS.3187

25. NADH dehydrogenase (ubiquinone-8 & 3.5 protons), EC 1.6.5.3
   NADH [cytosol_0] + 4.5 H+ [cytosol_0] + Ubiquinone-8 [cytosol_0] → NAD [cytosol_0] + 3.5 H+ [extracellular_0] + Ubiquinol-8 [cytosol_0]
   Genes: Lelliottia_amnigena_S13_bc13__testmultiplegenomes.RAST.CDS.264 and Lelliottia_amnigena_S13_bc13__testmultiplegenomes.RAST.CDS.261 and Lelliottia_amnigena_S13_bc13__testmultiplegenomes.RAST.CDS.265 and Lelliottia_amnigena_S13_bc13__testmultiplegenomes.RAST.CDS.272 and Lelliottia_amnigena_S13_bc13__testmultiplegenomes.RAST.CDS.262 and (Lelliottia_amnigena_S13_bc13__testmultiplegenomes.RAST.CDS.266 or Lelliottia_amnigena_S13_bc13__testmultiplegenomes.RAST.CDS.267) and Lelliottia_amnigena_S13_bc13__testmultiplegenomes.RAST.CDS.270 and Lelliottia_amnigena_S13_bc13__testmultiplegenomes.RAST.CDS.263 and Lelliottia_amnigena_S13_bc13__testmultiplegenomes.RAST.CDS.262 and Lelliottia_amnigena_S13_bc13__testmultiplegenomes.RAST.CDS.268 and Lelliottia_amnigena_S13_bc13__testmultiplegenomes.RAST.CDS.269 and (Lelliottia_amnigena_S13_bc13__testmultiplegenomes.RAST.CDS.273 or Lelliottia_amnigena_S13_bc13__testmultiplegenomes.RAST.CDS.274) and Lelliottia_amnigena_S13_bc13__testmultiplegenomes.RAST.CDS.271 and Lelliottia_amnigena_S13_bc13__testmultiplegenomes.RAST.CDS.260

26. L-lactate reversible transport via proton symport
   H+ [extracellular_0] + L-Lactate [extracellular_0] ⇌ H+ [cytosol_0] + L-Lactate [cytosol_0]
   Genes: Lelliottia_amnigena_S13_bc13__testmultiplegenomes.RAST.CDS.3698

27. Inorganic phosphate transporter, EC 2.A.20.-.-
   Phosphate [cytosol_0] + H+ [cytosol_0] → Phosphate [extracellular_0] + H+ [extracellular_0]
   Genes: Lelliottia_amnigena_S13_bc13__testmultiplegenomes.RAST.CDS.4176

28. formate transport in via proton symport
   Formate [extracellular_0] + H+ [extracellular_0] ⇌ Formate [cytosol_0] + H+ [cytosol_0]
   Genes: Lelliottia_amnigena_S13_bc13__testmultiplegenomes.RAST.CDS.2304 or Lelliottia_amnigena_S13_bc13__testmultiplegenomes.RAST.CDS.2303

29. formate dehydrogenase (quinone-8: 2 protons), EC 1.2.2.1
   Formate [cytosol_0] + 3 H+ [cytosol_0] + Ubiquinone-8 [cytosol_0] → CO2 [cytosol_0] + 2 H+ [extracellular_0] + Ubiquinol-8 [cytosol_0]
   Genes: Lelliottia_amnigena_S13_bc13__testmultiplegenomes.RAST.CDS.3945 and (Lelliottia_amnigena_S13_bc13__testmultiplegenomes.RAST.CDS.1868 or Lelliottia_amnigena_S13_bc13__testmultiplegenomes.RAST.CDS.1296) and (Lelliottia_amnigena_S13_bc13__testmultiplegenomes.RAST.CDS.1297 or Lelliottia_amnigena_S13_bc13__testmultiplegenomes.RAST.CDS.1867) and (Lelliottia_amnigena_S13_bc13__testmultiplegenomes.RAST.CDS.3530 or Lelliottia_amnigena_S13_bc13__testmultiplegenomes.RAST.CDS.3529 or Lelliottia_amnigena_S13_bc13__testmultiplegenomes.RAST.CDS.1866 or Lelliottia_amnigena_S13_bc13__testmultiplegenomes.RAST.CDS.3531) and (Lelliottia_amnigena_S13_bc13__testmultiplegenomes.RAST.CDS.1294 or Lelliottia_amnigena_S13_bc13__testmultiplegenomes.RAST.CDS.1295) and (Lelliottia_amnigena_S13_bc13__testmultiplegenomes.RAST.CDS.3947 or Lelliottia_amnigena_S13_bc13__testmultiplegenomes.RAST.CDS.3948 or Lelliottia_amnigena_S13_bc13__testmultiplegenomes.RAST.CDS.1870 or Lelliottia_amnigena_S13_bc13__testmultiplegenomes.RAST.CDS.1869 or Lelliottia_amnigena_S13_bc13__testmultiplegenomes.RAST.CDS.1871) and Lelliottia_amnigena_S13_bc13__testmultiplegenomes.RAST.CDS.3946

30. D glucose transport via PEP Pyr PTS
   D-Glucose [extracellular_0] + Phosphoenolpyruvate [cytosol_0] → Pyruvate [cytosol_0] + D-glucose-6-phosphate [cytosol_0]
   Genes: Lelliottia_amnigena_S13_bc13__testmultiplegenomes.RAST.CDS.161 or (Lelliottia_amnigena_S13_bc13__testmultiplegenomes.RAST.CDS.1773 or Lelliottia_amnigena_S13_bc13__testmultiplegenomes.RAST.CDS.78 or Lelliottia_amnigena_S13_bc13__testmultiplegenomes.RAST.CDS.77) or Lelliottia_amnigena_S13_bc13__testmultiplegenomes.RAST.CDS.160 or (Lelliottia_amnigena_S13_bc13__testmultiplegenomes.RAST.CDS.2757 or Lelliottia_amnigena_S13_bc13__testmultiplegenomes.RAST.CDS.2071) or (Lelliottia_amnigena_S13_bc13__testmultiplegenomes.RAST.CDS.3615 or Lelliottia_amnigena_S13_bc13__testmultiplegenomes.RAST.CDS.241) or Lelliottia_amnigena_S13_bc13__testmultiplegenomes.RAST.CDS.162 or (Lelliottia_amnigena_S13_bc13__testmultiplegenomes.RAST.CDS.2071 or Lelliottia_amnigena_S13_bc13__testmultiplegenomes.RAST.CDS.2757) or (Lelliottia_amnigena_S13_bc13__testmultiplegenomes.RAST.CDS.77 or Lelliottia_amnigena_S13_bc13__testmultiplegenomes.RAST.CDS.78 or Lelliottia_amnigena_S13_bc13__testmultiplegenomes.RAST.CDS.1773)

31. Glucose-6-phosphate transport via phosphate antiport
   2 Phosphate [cytosol_0] + D-glucose-6-phosphate [extracellular_0] ⇌ 2 Phosphate [extracellular_0] + D-glucose-6-phosphate [cytosol_0]
   Genes: Lelliottia_amnigena_S13_bc13__testmultiplegenomes.RAST.CDS.3817

32. nitrate transport in via proton symport
   H+ [extracellular_0] + Nitrate [extracellular_0] → H+ [cytosol_0] + Nitrate [cytosol_0]
   Genes: Lelliottia_amnigena_S13_bc13__testmultiplegenomes.RAST.CDS.937 or Lelliottia_amnigena_S13_bc13__testmultiplegenomes.RAST.CDS.1288

33. Nitrate reductase (Menaquinol-8) (periplasm)
   2 H+ [cytosol_0] + Nitrate [cytosol_0] + Menaquinol 8 [cytosol_0] → H2O [cytosol_0] + 2 H+ [extracellular_0] + Nitrite [cytosol_0] + Menaquinone 8 [cytosol_0]
   Genes: ((Lelliottia_amnigena_S13_bc13__testmultiplegenomes.RAST.CDS.940 or Lelliottia_amnigena_S13_bc13__testmultiplegenomes.RAST.CDS.941 or Lelliottia_amnigena_S13_bc13__testmultiplegenomes.RAST.CDS.1285) and (Lelliottia_amnigena_S13_bc13__testmultiplegenomes.RAST.CDS.1286 or Lelliottia_amnigena_S13_bc13__testmultiplegenomes.RAST.CDS.939) and (Lelliottia_amnigena_S13_bc13__testmultiplegenomes.RAST.CDS.942 or Lelliottia_amnigena_S13_bc13__testmultiplegenomes.RAST.CDS.1284) and (Lelliottia_amnigena_S13_bc13__testmultiplegenomes.RAST.CDS.1287 or Lelliottia_amnigena_S13_bc13__testmultiplegenomes.RAST.CDS.938)) or Lelliottia_amnigena_S13_bc13__testmultiplegenomes.RAST.CDS.931 or (Lelliottia_amnigena_S13_bc13__testmultiplegenomes.RAST.CDS.930 or Lelliottia_amnigena_S13_bc13__testmultiplegenomes.RAST.CDS.4304)

34. Nitrate reductase (Ubiquinol-8) (periplasm), EC 1.7.99.4
   2 H+ [cytosol_0] + Nitrate [cytosol_0] + Ubiquinol-8 [cytosol_0] → H2O [cytosol_0] + 2 H+ [extracellular_0] + Nitrite [cytosol_0] + Ubiquinone-8 [cytosol_0]
   Genes: ((Lelliottia_amnigena_S13_bc13__testmultiplegenomes.RAST.CDS.939 or Lelliottia_amnigena_S13_bc13__testmultiplegenomes.RAST.CDS.1286) and (Lelliottia_amnigena_S13_bc13__testmultiplegenomes.RAST.CDS.1285 or Lelliottia_amnigena_S13_bc13__testmultiplegenomes.RAST.CDS.941 or Lelliottia_amnigena_S13_bc13__testmultiplegenomes.RAST.CDS.940) and (Lelliottia_amnigena_S13_bc13__testmultiplegenomes.RAST.CDS.1284 or Lelliottia_amnigena_S13_bc13__testmultiplegenomes.RAST.CDS.942) and (Lelliottia_amnigena_S13_bc13__testmultiplegenomes.RAST.CDS.1287 or Lelliottia_amnigena_S13_bc13__testmultiplegenomes.RAST.CDS.938)) or Lelliottia_amnigena_S13_bc13__testmultiplegenomes.RAST.CDS.931

35. Nitrate reductase cytochrome-c type (2 protons translocated)
   3 H+ [extracellular_0] + Nitrate [cytosol_0] + Cytochrome-C-red [cytosol_0] → H2O [cytosol_0] + Nitrite [cytosol_0] + Cytochrome-C-ox [cytosol_0]
   Genes: (Lelliottia_amnigena_S13_bc13__testmultiplegenomes.RAST.CDS.1286 or Lelliottia_amnigena_S13_bc13__testmultiplegenomes.RAST.CDS.939) or Lelliottia_amnigena_S13_bc13__testmultiplegenomes.RAST.CDS.4303 or (Lelliottia_amnigena_S13_bc13__testmultiplegenomes.RAST.CDS.1285 or Lelliottia_amnigena_S13_bc13__testmultiplegenomes.RAST.CDS.940 or Lelliottia_amnigena_S13_bc13__testmultiplegenomes.RAST.CDS.941) or (Lelliottia_amnigena_S13_bc13__testmultiplegenomes.RAST.CDS.1284 or Lelliottia_amnigena_S13_bc13__testmultiplegenomes.RAST.CDS.942) or (Lelliottia_amnigena_S13_bc13__testmultiplegenomes.RAST.CDS.938 or Lelliottia_amnigena_S13_bc13__testmultiplegenomes.RAST.CDS.1287) or Lelliottia_amnigena_S13_bc13__testmultiplegenomes.RAST.CDS.931 or (Lelliottia_amnigena_S13_bc13__testmultiplegenomes.RAST.CDS.930 or Lelliottia_amnigena_S13_bc13__testmultiplegenomes.RAST.CDS.4304)

36. phosphate transport inout via three Na plus symporter, EC 2.A.58.-.-
   Phosphate [extracellular_0] + 3 Na+ [extracellular_0] → Phosphate [cytosol_0] + 3 Na+ [cytosol_0]
   Genes: Lelliottia_amnigena_S13_bc13__testmultiplegenomes.RAST.CDS.3591

37. sulfate transport in via proton symport, EC 2.A.53.-.-
   Sulfate [extracellular_0] + H+ [extracellular_0] ⇌ Sulfate [cytosol_0] + H+ [cytosol_0]
   Genes: Lelliottia_amnigena_S13_bc13__testmultiplegenomes.RAST.CDS.311 or Lelliottia_amnigena_S13_bc13__testmultiplegenomes.RAST.CDS.312

38. O2 transport via diffusion
   O2 [extracellular_0] → O2 [cytosol_0]
   Genes: unknown gene

39. CO2 transporter via diffusion
   CO2 [extracellular_0] ⇌ CO2 [cytosol_0]
   Genes: unknown gene

40. Methane Transport
   Methane [extracellular_0] ⇌ Methane [cytosol_0]
   Genes: unknown gene

41. Proton sodium antiport
   2 H+ [cytosol_0] + Na+ [extracellular_0] ⇌ 2 H+ [extracellular_0] + Na+ [cytosol_0]
   Genes: Lelliottia_amnigena_S13_bc13__testmultiplegenomes.RAST.CDS.3909 or Lelliottia_amnigena_S13_bc13__testmultiplegenomes.RAST.CDS.120 or Lelliottia_amnigena_S13_bc13__testmultiplegenomes.RAST.CDS.4060 or Lelliottia_amnigena_S13_bc13__testmultiplegenomes.RAST.CDS.3607 or Lelliottia_amnigena_S13_bc13__testmultiplegenomes.RAST.CDS.3874 or Lelliottia_amnigena_S13_bc13__testmultiplegenomes.RAST.CDS.3184 or Lelliottia_amnigena_S13_bc13__testmultiplegenomes.RAST.CDS.4887 or Lelliottia_amnigena_S13_bc13__testmultiplegenomes.RAST.CDS.3126

42. hydrogen transport via diffusion (extracellular to periplasm)
   H2 [cytosol_0] ⇌ H2 [extracellular_0]
   Genes: unknown gene

43. H2Ot5
   H2O [extracellular_0] ⇌ H2O [cytosol_0]
   Genes: Lelliottia_amnigena_S13_bc13__testmultiplegenomes.RAST.CDS.2344 or Lelliottia_amnigena_S13_bc13__testmultiplegenomes.RAST.CDS.2345

44. ADNt2r
   H+ [extracellular_0] + Adenosine [extracellular_0] ⇌ H+ [cytosol_0] + Adenosine [cytosol_0]
   Genes: Lelliottia_amnigena_S13_bc13__testmultiplegenomes.RAST.CDS.4807 or Lelliottia_amnigena_S13_bc13__testmultiplegenomes.RAST.CDS.4808

45. D galactose transport via ABC system
   H2O [cytosol_0] + ATP [cytosol_0] + Galactose [extracellular_0] → ADP [cytosol_0] + Phosphate [cytosol_0] + H+ [cytosol_0] + Galactose [cytosol_0]
   Genes: Lelliottia_amnigena_S13_bc13__testmultiplegenomes.RAST.CDS.354 or (Lelliottia_amnigena_S13_bc13__testmultiplegenomes.RAST.CDS.355 or Lelliottia_amnigena_S13_bc13__testmultiplegenomes.RAST.CDS.356) or Lelliottia_amnigena_S13_bc13__testmultiplegenomes.RAST.CDS.357

46. D-galactose transport in via proton symport
   H+ [extracellular_0] + Galactose [extracellular_0] ⇌ H+ [cytosol_0] + Galactose [cytosol_0]
   Genes: Lelliottia_amnigena_S13_bc13__testmultiplegenomes.RAST.CDS.4832

47. L-methionine R-oxide transport via ABC system
   H2O [cytosol_0] + ATP [cytosol_0] + L-methionine R-oxide [extracellular_0] → ADP [cytosol_0] + Phosphate [cytosol_0] + H+ [cytosol_0] + L-methionine R-oxide [cytosol_0]
   Genes: (Lelliottia_amnigena_S13_bc13__testmultiplegenomes.RAST.CDS.1844 or Lelliottia_amnigena_S13_bc13__testmultiplegenomes.RAST.CDS.3004 or Lelliottia_amnigena_S13_bc13__testmultiplegenomes.RAST.CDS.2769) and (Lelliottia_amnigena_S13_bc13__testmultiplegenomes.RAST.CDS.1842 or Lelliottia_amnigena_S13_bc13__testmultiplegenomes.RAST.CDS.2771 or Lelliottia_amnigena_S13_bc13__testmultiplegenomes.RAST.CDS.1843 or Lelliottia_amnigena_S13_bc13__testmultiplegenomes.RAST.CDS.3005)

48. Lead (Pb+2) ABC transporter
   H2O [cytosol_0] + ATP [cytosol_0] + Pb [cytosol_0] → ADP [cytosol_0] + Phosphate [cytosol_0] + H+ [cytosol_0] + Pb [extracellular_0]
   Genes: Lelliottia_amnigena_S13_bc13__testmultiplegenomes.RAST.CDS.4203 or Lelliottia_amnigena_S13_bc13__testmultiplegenomes.RAST.CDS.4205 or Lelliottia_amnigena_S13_bc13__testmultiplegenomes.RAST.CDS.4204 or Lelliottia_amnigena_S13_bc13__testmultiplegenomes.RAST.CDS.2783

49. D xylose transport via ABC system
   H2O [cytosol_0] + ATP [cytosol_0] + Xylose [extracellular_0] → ADP [cytosol_0] + Phosphate [cytosol_0] + H+ [cytosol_0] + Xylose [cytosol_0]
   Genes: Lelliottia_amnigena_S13_bc13__testmultiplegenomes.RAST.CDS.3672 or Lelliottia_amnigena_S13_bc13__testmultiplegenomes.RAST.CDS.3673 or Lelliottia_amnigena_S13_bc13__testmultiplegenomes.RAST.CDS.3674

50. D-xylose transport in via proton symport
   H+ [extracellular_0] + Xylose [extracellular_0] ⇌ H+ [cytosol_0] + Xylose [cytosol_0]
   Genes: Lelliottia_amnigena_S13_bc13__testmultiplegenomes.RAST.CDS.95

51. glycine transport in/out via proton symport, EC 2.A.3.1.-
   Glycine [extracellular_0] + H+ [extracellular_0] ⇌ Glycine [cytosol_0] + H+ [cytosol_0]
   Genes: Lelliottia_amnigena_S13_bc13__testmultiplegenomes.RAST.CDS.3197 or (Lelliottia_amnigena_S13_bc13__testmultiplegenomes.RAST.CDS.3420 or Lelliottia_amnigena_S13_bc13__testmultiplegenomes.RAST.CDS.3421)

52. deoxyuridine transport in via proton symport (periplasm)
   H+ [extracellular_0] + Deoxyuridine [extracellular_0] ⇌ H+ [cytosol_0] + Deoxyuridine [cytosol_0]
   Genes: Lelliottia_amnigena_S13_bc13__testmultiplegenomes.RAST.CDS.4807 or Lelliottia_amnigena_S13_bc13__testmultiplegenomes.RAST.CDS.4808

53. phosphate ABC transporter permease protein
   PPi [cytosol_0] + H+ [cytosol_0] → PPi [extracellular_0] + H+ [extracellular_0]
   Genes: Lelliottia_amnigena_S13_bc13__testmultiplegenomes.RAST.CDS.4176

54. Transport of putrescine extracellular
   H+ [extracellular_0] + Putrescine [extracellular_0] → H+ [cytosol_0] + Putrescine [cytosol_0]
   Genes: Lelliottia_amnigena_S13_bc13__testmultiplegenomes.RAST.CDS.524 or Lelliottia_amnigena_S13_bc13__testmultiplegenomes.RAST.CDS.2555

55. putrescine/ornithine antiporter (periplasm)
   Ornithine [cytosol_0] + Putrescine [extracellular_0] ⇌ Ornithine [extracellular_0] + Putrescine [cytosol_0]
   Genes: Lelliottia_amnigena_S13_bc13__testmultiplegenomes.RAST.CDS.2555

56. ornithine transport via ABC system, EC 3.6.3.21
   H2O [cytosol_0] + ATP [cytosol_0] + Ornithine [extracellular_0] → ADP [cytosol_0] + Phosphate [cytosol_0] + Ornithine [cytosol_0] + H+ [cytosol_0]
   Genes: Lelliottia_amnigena_S13_bc13__testmultiplegenomes.RAST.CDS.228 or Lelliottia_amnigena_S13_bc13__testmultiplegenomes.RAST.CDS.229 or Lelliottia_amnigena_S13_bc13__testmultiplegenomes.RAST.CDS.230 or Lelliottia_amnigena_S13_bc13__testmultiplegenomes.RAST.CDS.232 or Lelliottia_amnigena_S13_bc13__testmultiplegenomes.RAST.CDS.231

57. arginine/ornithine antiporter (periplasm)
   L-Arginine [extracellular_0] + Ornithine [cytosol_0] ⇌ L-Arginine [cytosol_0] + Ornithine [extracellular_0]
   Genes: Lelliottia_amnigena_S13_bc13__testmultiplegenomes.RAST.CDS.3344 or Lelliottia_amnigena_S13_bc13__testmultiplegenomes.RAST.CDS.1737

58. ARGt2
   H+ [extracellular_0] + L-Arginine [extracellular_0] ⇌ L-Arginine [cytosol_0] + H+ [cytosol_0]
   Genes: unknown gene

59. THRt2
   H+ [extracellular_0] + L-Threonine [extracellular_0] ⇌ H+ [cytosol_0] + L-Threonine [cytosol_0]
   Genes: Lelliottia_amnigena_S13_bc13__testmultiplegenomes.RAST.CDS.4596

60. Cadmium translocating P type ATPase, EC 3.6.3.3, 3.6.3.46, 3.A.3.-.-
   H2O [cytosol_0] + ATP [cytosol_0] + Cd2+ [cytosol_0] → ADP [cytosol_0] + Phosphate [cytosol_0] + H+ [cytosol_0] + Cd2+ [extracellular_0]
   Genes: Lelliottia_amnigena_S13_bc13__testmultiplegenomes.RAST.CDS.2783 or Lelliottia_amnigena_S13_bc13__testmultiplegenomes.RAST.CDS.4204 or Lelliottia_amnigena_S13_bc13__testmultiplegenomes.RAST.CDS.4203 or Lelliottia_amnigena_S13_bc13__testmultiplegenomes.RAST.CDS.4205

61. cadminum transport out via antiport
   H+ [extracellular_0] + K+ [extracellular_0] + Cd2+ [cytosol_0] ⇌ H+ [cytosol_0] + K+ [cytosol_0] + Cd2+ [extracellular_0]
   Genes: Lelliottia_amnigena_S13_bc13__testmultiplegenomes.RAST.CDS.2505

62. Cob(1)alamin transport via ABC system (periplasm), EC 3.6.3.33
   H2O [cytosol_0] + ATP [cytosol_0] + Cbl [extracellular_0] → ADP [cytosol_0] + Phosphate [cytosol_0] + H+ [cytosol_0] + Cbl [cytosol_0]
   Genes: Lelliottia_amnigena_S13_bc13__testmultiplegenomes.RAST.CDS.4028 or (Lelliottia_amnigena_S13_bc13__testmultiplegenomes.RAST.CDS.3052 or Lelliottia_amnigena_S13_bc13__testmultiplegenomes.RAST.CDS.3053 or Lelliottia_amnigena_S13_bc13__testmultiplegenomes.RAST.CDS.3051) or Lelliottia_amnigena_S13_bc13__testmultiplegenomes.RAST.CDS.1913 or Lelliottia_amnigena_S13_bc13__testmultiplegenomes.RAST.CDS.1889

Subsystem: Transport